A KEGG organism pathway
Organism: Candidatus Sodalis pierantonii (Prokaryotes > Bacteria > Enterobacteria > Sodalis)
Genes are placed on KEGG's reference pathway by orthology. The organism may not use every step.

Interactions and regulation (reference wiring, genes placed by orthology)
- iscS activates tusA.
- tusA activates tusD.
- tusD activates tusC and tusE.
- tusE activates mnmA by binding.
- tusB activates tusC.
- iscS activates thiI.

Genes
- iscS (SOPEG_3111): Cysteine desulfurase IscS subfamily [K04487; EC 2.8.1.7]
- tusA (SOPEG_3645): tRNA 5-methylaminomethyl-2-thiouridine synthase TusA [K04085; EC 2.8.1.-]
- tusB (SOPEG_0240): tRNA 5-methylaminomethyl-2-thiouridine synthase TusB [K07237]
- tusC (SOPEG_0241): tRNA 5-methylaminomethyl-2-thiouridine synthase TusC [K07236]
- tusD (SOPEG_0242): tRNA 5-methylaminomethyl-2-thiouridine synthase TusD [K07235; EC 2.8.1.-]
- tusE (SOPEG_1594): tRNA 2-thiouridine synthesizing protein E [K11179; EC 2.8.1.-]
- mnmA (SOPEG_2314): tRNA (5-methylaminomethyl-2-thiouridylate)-methyltransferase [K00566; EC 2.8.1.13]
- moaA (SOPEG_0504): Molybdenum cofactor biosynthesis protein MoaA [K03639; EC 4.1.99.22]
- thiI (SOPEG_4019): Thiamine biosynthesis protein thiI [K03151; EC 2.8.1.4]
- thiS (SOPEG_3556): sulfur carrier protein ThiS [K03154]

The pathway described above: Sulfur relay system - Candidatus Sodalis pierantonii
KEGG pathway pes04122
Class: Genetic Information Processing > Folding, sorting and degradation
